Valine, leucine and isoleucine biosynthesis - Mucilaginibacter gotjawali
KEGG pathway mgot00290
Organism: Mucilaginibacter gotjawali (Prokaryotes > Bacteria > Bacteroidota > Mucilaginibacter)
The steps and any description are KEGG's general ones. This genome's genes are matched to them by orthology.
Class: Metabolism > Amino acid metabolism

[Valine/isoleucine biosynthesis, pyruvate => valine / 2-oxobutanoate => isoleucine (module M00019, complete in this genome)]
(1) Pyruvate => (S)-2-Acetolactate. (S)-2-Acetolactate + CO2 <=> 2 Pyruvate (R00226, EC 2.2.1.6). Catalysed by acetolactate synthase I/II/III large subunit: ilvB (MgSA37_00422); acetolactate synthase I/III small subunit: ilvH_1 (MgSA37_00380), ilvH_2 (MgSA37_00423).
(2) (S)-2-Acetolactate <=> 3-Hydroxy-3-methyl-2-oxobutanoic acid (R05071, EC 1.1.1.86). Catalysed by ketol-acid reductoisomerase: ilvC (MgSA37_00425).
(3) 3-Hydroxy-3-methyl-2-oxobutanoic acid <=> (R)-2,3-Dihydroxy-3-methylbutanoate. (R)-2,3-Dihydroxy-3-methylbutanoate + NADP+ <=> 3-Hydroxy-3-methyl-2-oxobutanoic acid + NADPH + H+ (R04440, EC 1.1.1.86). Catalysed by ketol-acid reductoisomerase: ilvC.
* Alternative to steps 2-3: (S)-2-Acetolactate => (R)-2,3-Dihydroxy-3-methylbutanoate. (R)-2,3-Dihydroxy-3-methylbutanoate + NADP+ <=> (S)-2-Acetolactate + NADPH + H+ (R04439, EC 1.1.1.86). Catalysed by ketol-acid reductoisomerase: ilvC.
(4) (R)-2,3-Dihydroxy-3-methylbutanoate => 3-Methyl-2-oxobutanoic acid. (R)-2,3-Dihydroxy-3-methylbutanoate <=> 3-Methyl-2-oxobutanoic acid + H2O (R04441, EC 4.2.1.9). Catalysed by dihydroxy-acid dehydratase: ilvD (MgSA37_00421).
(5) 3-Methyl-2-oxobutanoic acid => L-Valine. L-Valine + 2-Oxoglutarate <=> 3-Methyl-2-oxobutanoic acid + L-Glutamate (R01214, EC 2.6.1.42). Catalysed by branched-chain amino acid aminotransferase: ilvK (MgSA37_00383), pabC (MgSA37_01361).
(6) New starting compound: 2-Oxobutanoate => (S)-2-Aceto-2-hydroxybutanoate. Pyruvate + 2-Oxobutanoate <=> (S)-2-Aceto-2-hydroxybutanoate + CO2 (R08648, EC 2.2.1.6). Catalysed by acetolactate synthase I/II/III large subunit: ilvB; acetolactate synthase I/III small subunit: ilvH_1, ilvH_2.
(7) (S)-2-Aceto-2-hydroxybutanoate <=> (R)-3-Hydroxy-3-methyl-2-oxopentanoate (R05069, EC 1.1.1.86). Catalysed by ketol-acid reductoisomerase: ilvC.
(8) (R)-3-Hydroxy-3-methyl-2-oxopentanoate <=> (R)-2,3-Dihydroxy-3-methylpentanoate. (R)-2,3-Dihydroxy-3-methylpentanoate + NADP+ <=> (R)-3-Hydroxy-3-methyl-2-oxopentanoate + NADPH + H+ (R05068, EC 1.1.1.86). Catalysed by ketol-acid reductoisomerase: ilvC.
(9) (R)-2,3-Dihydroxy-3-methylpentanoate => (S)-3-Methyl-2-oxopentanoic acid. (R)-2,3-Dihydroxy-3-methylpentanoate <=> (S)-3-Methyl-2-oxopentanoic acid + H2O (R05070, EC 4.2.1.9). Catalysed by dihydroxy-acid dehydratase: ilvD.
(10) (S)-3-Methyl-2-oxopentanoic acid => L-Isoleucine. L-Isoleucine + 2-Oxoglutarate <=> (S)-3-Methyl-2-oxopentanoic acid + L-Glutamate (R02199, EC 2.6.1.42). Catalysed by branched-chain amino acid aminotransferase: ilvK, pabC.

[Isoleucine biosynthesis, pyruvate => 2-oxobutanoate (module M00535, complete in this genome)]
(1) Pyruvate => (R)-2-Methylmalate. Acetyl-CoA + Pyruvate + H2O <=> (R)-2-Methylmalate + CoA (R07399, EC 2.3.3.21). Catalysed by (R)-citramalate synthase: leuA_2 (MgSA37_03484).
(2) (R)-2-Methylmalate => 2-Methylmaleate. (R)-2-Methylmalate <=> 2-Methylmaleate + H2O (R03896, EC 4.2.1.35). Catalysed by 3-isopropylmalate/(R)-2-methylmalate dehydratase large subunit: leuC_2 (MgSA37_03486), leuC_1 (MgSA37_00426); 3-isopropylmalate/(R)-2-methylmalate dehydratase small subunit: leuD_2 (MgSA37_03485), leuD_1 (MgSA37_00428).
(3) 2-Methylmaleate => D-erythro-3-Methylmalate. 2-Methylmaleate + H2O <=> D-erythro-3-Methylmalate (R03898, EC 4.2.1.35). Catalysed by 3-isopropylmalate/(R)-2-methylmalate dehydratase large subunit: leuC_2, leuC_1; 3-isopropylmalate/(R)-2-methylmalate dehydratase small subunit: leuD_2, leuD_1.
(4) D-erythro-3-Methylmalate => 2-Oxobutanoate. 2-Oxobutanoate + CO2 + NADH + H+ <=> D-erythro-3-Methylmalate + NAD+ (R00994, EC 1.1.1.85). Catalysed by 3-isopropylmalate dehydrogenase: leuB (MgSA37_00429).

[Leucine biosynthesis, 2-oxoisovalerate => 2-oxoisocaproate (module M00432, complete in this genome)]
(1) 3-Methyl-2-oxobutanoic acid + Acetyl-CoA => alpha-Isopropylmalate. alpha-Isopropylmalate + CoA <=> Acetyl-CoA + 3-Methyl-2-oxobutanoic acid + H2O (R01213, EC 2.3.3.13). Catalysed by 2-isopropylmalate synthase: leuA_1 (MgSA37_00431).
(2) alpha-Isopropylmalate <=> (2R,3S)-3-Isopropylmalate. alpha-Isopropylmalate <=> 2-Isopropylmaleate + H2O (R03968, EC 4.2.1.33). Catalysed by 3-isopropylmalate/(R)-2-methylmalate dehydratase large subunit: leuC_2, leuC_1; 3-isopropylmalate/(R)-2-methylmalate dehydratase small subunit: leuD_2, leuD_1. Then: (2R,3S)-3-Isopropylmalate <=> 2-Isopropylmaleate + H2O (R04001, EC 4.2.1.33). Catalysed by 3-isopropylmalate/(R)-2-methylmalate dehydratase large subunit: leuC_2, leuC_1; 3-isopropylmalate/(R)-2-methylmalate dehydratase small subunit: leuD_2, leuD_1.
(3) (2R,3S)-3-Isopropylmalate => 4-Methyl-2-oxopentanoate. (2R,3S)-3-Isopropylmalate + NAD+ <=> (2S)-2-Isopropyl-3-oxosuccinate + NADH + H+ (R04426, EC 1.1.1.85). Catalysed by 3-isopropylmalate dehydrogenase: leuB. Then: 4-Methyl-2-oxopentanoate + CO2 <=> (2S)-2-Isopropyl-3-oxosuccinate (R01652). Non-enzymatic.

[Further reactions]
* L-Threonine => 2-Oxobutanoate. L-Threonine <=> 2-Oxobutanoate + Ammonia (R00996, EC 4.3.1.19). Catalysed by threonine dehydratase: tdcB (MgSA37_00432).
* 3-Methyl-2-oxobutanoic acid => L-Valine. L-Valine + H2O + NAD+ <=> 3-Methyl-2-oxobutanoic acid + Ammonia + NADH + H+ (R01434, EC 1.4.1.9). Catalysed by leucine dehydrogenase: ldh (MgSA37_03474).
* (S)-3-Methyl-2-oxopentanoic acid => L-Isoleucine. L-Isoleucine + NAD+ + H2O <=> (S)-3-Methyl-2-oxopentanoic acid + Ammonia + NADH + H+ (R02196, EC 1.4.1.9). Catalysed by leucine dehydrogenase: ldh.
* L-Leucine <=> 4-Methyl-2-oxopentanoate. L-Leucine + H2O + NAD+ <=> 4-Methyl-2-oxopentanoate + Ammonia + NADH + H+ (R01088, EC 1.4.1.9). Catalysed by leucine dehydrogenase: ldh.
* L-Leucine <=> 4-Methyl-2-oxopentanoate. L-Leucine + 2-Oxoglutarate <=> 4-Methyl-2-oxopentanoate + L-Glutamate (R01090, EC 2.6.1.42). Catalysed by branched-chain amino acid aminotransferase: ilvK, pabC.

[Modules complete in this genome]
* Valine/isoleucine biosynthesis, pyruvate => valine / 2-oxobutanoate => isoleucine (M00019)
* Isoleucine biosynthesis, pyruvate => 2-oxobutanoate (M00535)
* Isoleucine biosynthesis, threonine => 2-oxobutanoate => isoleucine (M00570)
* Leucine biosynthesis, 2-oxoisovalerate => 2-oxoisocaproate (M00432)
